Pathway: Streptomycin biosynthesis - Treponema denticola
KEGG pathway tde00521
Organism: Treponema denticola (Prokaryotes > Bacteria > Spirochaetota > Treponema)
Projected from a reference pathway through KEGG orthologs, so not all of it need apply to this organism.
Class: Metabolism > Biosynthesis of other secondary metabolites

Streptomycin is an aminocyclitol-aminoglycoside antibiotic produced by Streptomyces griseus. Streptomycin consists of aminocyclitol (streptidine), 6-deoxyhexose (streptose), and N-methyl-L-glucosamine moieties, which are formed by independent biosynthetic pathways. All of the moieties are derived from D-glucose. The streptidine moiety is synthesized via myo-inositol, which is then oxidized at C-1 and transaminated to give scyllo-inosamine. After phosphorylation, the compound is transamidinated by arginine. The same procedure is repeated at the C-3 position. The streptose moiety is made from D-glucose via a dTDP-glucose pathway. The exact biosynthetic route for the N-methyl-L-glucosamine moiety is unknown, though the biosynthetic gene cluster have been proposed.

dTDP-L-Rha biosynthesis, Glc-1P => dTDP-L-Rha (module M00793, partly present):
1. D-Glucose 1-phosphate => dTDP-glucose. dTTP + D-Glucose 1-phosphate <=> Diphosphate + dTDP-glucose (R02328, EC 2.7.7.24). Catalysed by glucose-1-phosphate thymidylyltransferase: rfbA (TDE_1440).
2. dTDP-glucose => dTDP-4-oxo-6-deoxy-D-glucose. dTDP-glucose <=> dTDP-4-oxo-6-deoxy-D-glucose + H2O (R06513, EC 4.2.1.46). Catalysed by dTDP-glucose 4,6-dehydratase: rfbB (TDE_1441).
3. dTDP-4-oxo-6-deoxy-D-glucose => dTDP-4-dehydro-beta-L-rhamnose. Reaction R06514. No gene is listed for this step.
4. dTDP-4-dehydro-beta-L-rhamnose => dTDP-L-rhamnose. Reaction R02777. No gene is listed for this step.

Further reactions:
  D-Glucose 1-phosphate <=> D-Glucose 6-phosphate (R08639, EC 5.4.2.2). Catalysed by phosphoglucomutase: TDE_0864, TDE_1998.
  D-Glucose => D-Glucose 6-phosphate. ATP + D-Glucose <=> ADP + D-Glucose 6-phosphate (R00299, EC 2.7.1.1). Catalysed by hexokinase: TDE_2469.

Compounds on the reference map, across all species:
D-Glucose; D-Glucose 6-phosphate; D-Glucose 1-phosphate; myo-Inositol; Streptomycin; dTDP-4-dehydro-beta-L-rhamnose; 2,4,6/3,5-Pentahydroxycyclohexanone; dTDP-glucose; Streptidine 6-phosphate; Streptomycin 6-phosphate; 1-Amino-1-deoxy-scyllo-inositol; Dihydrostreptomycin 6-phosphate; 1-Amino-1-deoxy-scyllo-inositol 4-phosphate; 1-Guanidino-1-deoxy-scyllo-inositol 4-phosphate; 1D-1-Guanidino-3-amino-1,3-dideoxy-scyllo-inositol; dTDP-L-rhamnose; dTDP-L-dihydrostreptose; 1D-myo-Inositol 3-phosphate; 1-Guanidino-1-deoxy-scyllo-inositol; 1D-1-Guanidino-1-deoxy-3-dehydro-scyllo-inositol; O-(1->4)-alpha-L-Dihydrostreptosyl-streptidine 6-phosphate; NDP-N-methyl-L-glucosamine; N1-Amidinostreptamine 6-phosphate; dTDP-4-oxo-6-deoxy-D-glucose

Related pathways:
  Polyketide sugar unit biosynthesis
